AGORA2 Paeniclostridium sordellii JGS6961: Pentose phosphate pathway
Organism: Paeniclostridium sordellii JGS6961
13 reactions and 14 genes.
Reactions are grouped by the subsystem they have in other AGORA2 strains.

reaction | equation | compartment | EC | gene rule | PMID
Deoxyribokinase | ATP + 2-deoxy-D-ribose → 2-deoxy-D-ribose 5-phosphate(2-) + ADP + proton | cytoplasm | 2.7.1.15 | Paeniclostridium_sordellii_JGS6961__.RAST.CDS.988 or Paeniclostridium_sordellii_JGS6961__.RAST.CDS.1301 | -
2-Deoxy-D-ribose-5-phosphate acetaldehyde-lyase | 2-deoxy-D-ribose 5-phosphate(2-) ⇌ Acetaldehyde + Glyceraldehyde 3-phosphate | cytoplasm | 4.1.2.4 | Paeniclostridium_sordellii_JGS6961__.RAST.CDS.1360 or Paeniclostridium_sordellii_JGS6961__.RAST.CDS.2522 | -
Transaldolase | Glyceraldehyde 3-phosphate + Sedoheptulose 7-phosphate ⇌ D-Erythrose 4-phosphate + D-Fructose 6-phosphate | cytoplasm | 2.2.1.2 | Paeniclostridium_sordellii_JGS6961__.RAST.CDS.3413 or Paeniclostridium_sordellii_JGS6961__.RAST.CDS.1357 | -
Sedoheptulose 1,7-bisphosphate D-glyceraldehyde-3-phosphate-lyase | Sedoheptulose 1,7-bisphosphate ⇌ Dihydroxyacetone phosphate + D-Erythrose 4-phosphate | cytoplasm | 4.1.2.13 | Paeniclostridium_sordellii_JGS6961__.RAST.CDS.2986 | -
Transketolase | D-Erythrose 4-phosphate + D-xylulose 5-phosphate(2-) ⇌ D-Fructose 6-phosphate + Glyceraldehyde 3-phosphate | cytoplasm | 2.2.1.1 | Paeniclostridium_sordellii_JGS6961__.RAST.CDS.3442 or Paeniclostridium_sordellii_JGS6961__.RAST.CDS.3441 | -
Transketolase | alpha-D-Ribose 5-phosphate + D-xylulose 5-phosphate(2-) ⇌ Glyceraldehyde 3-phosphate + Sedoheptulose 7-phosphate | cytoplasm | 2.2.1.1 | Paeniclostridium_sordellii_JGS6961__.RAST.CDS.3442 or Paeniclostridium_sordellii_JGS6961__.RAST.CDS.3441 | -
ATPSedoheptulose 7-phosphate 1-phosphotransferase | ATP + Sedoheptulose 7-phosphate → ADP + proton + Sedoheptulose 1,7-bisphosphate | cytoplasm | 2.7.1.11 | Paeniclostridium_sordellii_JGS6961__.RAST.CDS.2770 | -
2-Deoxy-D-Ribose 1-Phosphate 1, 5-Phosphomutase Ec:5.4.2.7 | 2-Deoxy-D-ribose 1-phosphate ⇌ 2-deoxy-D-ribose 5-phosphate(2-) | cytoplasm | 5.4.2.7 | Paeniclostridium_sordellii_JGS6961__.RAST.CDS.2648 | -
Phosphopentomutase | alpha-D-Ribose 1-phosphate ⇌ alpha-D-Ribose 5-phosphate | cytoplasm | 5.4.2.-, 5.4.2.2, 5.4.2.7 | Paeniclostridium_sordellii_JGS6961__.RAST.CDS.2648 | -
Phosphoribosylpyrophosphate Synthetase | ATP + alpha-D-Ribose 5-phosphate ⇌ AMP + proton + 5-Phospho-alpha-D-ribose 1-diphosphate | cytoplasm | 2.7.6.1 | Paeniclostridium_sordellii_JGS6961__.RAST.CDS.3385 | -
Ribose-5-Phosphate Isomerase | alpha-D-Ribose 5-phosphate ⇌ D-ribulose 5-phosphate(2-) | cytoplasm | 5.3.1.6 | Paeniclostridium_sordellii_JGS6961__.RAST.CDS.3423 | -
Ribulose 5-Phosphate 3-Epimerase | D-ribulose 5-phosphate(2-) ⇌ D-xylulose 5-phosphate(2-) | cytoplasm | 5.1.3.1 | Paeniclostridium_sordellii_JGS6961__.RAST.CDS.2596 | -
Ribokinase | ATP + D-ribose → ADP + proton + alpha-D-Ribose 5-phosphate | cytoplasm | 2.7.1.15 | Paeniclostridium_sordellii_JGS6961__.RAST.CDS.988 or Paeniclostridium_sordellii_JGS6961__.RAST.CDS.1301 | -

Genes: Paeniclostridium_sordellii_JGS6961__.RAST.CDS.988, Paeniclostridium_sordellii_JGS6961__.RAST.CDS.1301, Paeniclostridium_sordellii_JGS6961__.RAST.CDS.1360, Paeniclostridium_sordellii_JGS6961__.RAST.CDS.2522, Paeniclostridium_sordellii_JGS6961__.RAST.CDS.2986, Paeniclostridium_sordellii_JGS6961__.RAST.CDS.2770, Paeniclostridium_sordellii_JGS6961__.RAST.CDS.2648, Paeniclostridium_sordellii_JGS6961__.RAST.CDS.3385, Paeniclostridium_sordellii_JGS6961__.RAST.CDS.2596, Paeniclostridium_sordellii_JGS6961__.RAST.CDS.3423, Paeniclostridium_sordellii_JGS6961__.RAST.CDS.3413, Paeniclostridium_sordellii_JGS6961__.RAST.CDS.1357, Paeniclostridium_sordellii_JGS6961__.RAST.CDS.3442, Paeniclostridium_sordellii_JGS6961__.RAST.CDS.3441